EMBL GEMs Actinopolyspora xinjiangensis DSM 46732: Threonine and Lysine Metabolism
Organism: Actinopolyspora xinjiangensis DSM 46732
13 reactions and 19 genes.
The model file names no subsystems; reactions are grouped by the subsystem or pathway that their identifiers have in BiGG, VMH, KEGG or MetaCyc, so a group may be only a fragment of its pathway.

reaction | equation | compartment | EC | gene rule | PMID
Aspartate kinase | L-Aspartate + ATP <=> 4-Phospho-L-aspartate + ADP | cytosol | 2.7.2.4 | WP_092604148.1 | -
Aspartate-semialdehyde dehydrogenase | L-Aspartate 4-semialdehyde + NADP+ + Phosphate <=> 4-Phospho-L-aspartate + H+ + NADPH | cytosol | 1.2.1.11 | WP_092604149.1 | -
L-allo-threonine dehydrogenase | L-Allo-threonine + NADP+ <=> L-2-Amino-3-oxobutanoate + H+ + NADPH | cytosol | 1.1.1.381 | WP_092602877.1 or WP_092603377.1 | -
Homoserine dehydrogenase (NADPH) | L-Homoserine + NADP+ <=> L-Aspartate 4-semialdehyde + H+ + NADPH | cytosol | 1.1.1.3 | WP_092601786.1 | -
Dihydrodipicolinate synthase | L-Aspartate 4-semialdehyde + Pyruvate => 2,3-Dihydrodipicolinate + H+ + 2 H2O | cytosol | - | WP_092600131.1 | -
Dihydrodipicolinate reductase (NADPH) | 2,3-Dihydrodipicolinate + H+ + NADPH => NADP+ + 2,3,4,5-Tetrahydrodipicolinate | cytosol | 1.3.1.26 | WP_092600509.1 | -
Tetrahydrodipicolinate succinylase | H2O + Succinyl-CoA + 2,3,4,5-Tetrahydrodipicolinate => CoA + N-Succinyl-2-L-amino-6-oxoheptanedioate | cytosol | 2.3.1.117 | WP_092598260.1 | -
Succinyldiaminopimelate transaminase | 2-Oxoglutarate + N-Succinyl-LL-2,6-diaminoheptanedioate <=> L-Glutamate + N-Succinyl-2-L-amino-6-oxoheptanedioate | cytosol | 2.6.1.17 | WP_092598255.1 or WP_092603355.1 | -
Homoserine kinase | ATP + L-Homoserine => ADP + H+ + O-Phospho-L-homoserine | cytosol | 2.7.1.39 | WP_092601784.1 | -
Threonine synthase | H2O + O-Phospho-L-homoserine => Phosphate + L-Threonine | cytosol | 4.2.3.1 | WP_092598244.1 or WP_092601318.1 or WP_092602015.1 | -
Succinyl-diaminopimelate desuccinylase | H2O + N-Succinyl-LL-2,6-diaminoheptanedioate => LL-2,6-Diaminoheptanedioate + Succinate | cytosol | 3.5.1.18 | WP_092598263.1 or WP_092603908.1 | -
Diaminopimelate epimerase | LL-2,6-Diaminoheptanedioate <=> Meso-2,6-Diaminoheptanedioate | cytosol | 5.1.1.7 | WP_092600687.1 | -
Diaminopimelate decarboxylase | Meso-2,6-Diaminoheptanedioate + H+ => CO2 + L-Lysine | cytosol | 4.1.1.20 | WP_092602017.1 or WP_092602387.1 | -

Genes: WP_092604149.1, WP_092604148.1, WP_092602877.1, WP_092603377.1, WP_092602017.1, WP_092602387.1, WP_092600687.1, WP_092600509.1, WP_092600131.1, WP_092601786.1, WP_092601784.1, WP_092598263.1, WP_092603908.1, WP_092598255.1, WP_092603355.1, WP_092598260.1, WP_092598244.1, WP_092601318.1, WP_092602015.1